# RNA degradation - Methanocaldococcus fervens
KEGG pathway mfe03018
Organism: Methanocaldococcus fervens (Prokaryotes > Archaea > Methanobacteriota > Methanocaldococcus)
The steps and any description are KEGG's general ones. This genome's genes are matched to them by orthology.
Class: Genetic Information Processing > Folding, sorting and degradation

[Genes]
- Mefer_0447: enolase [K01689; EC 4.2.1.11]
- Mefer_1401: DEAD/DEAH box helicase domain protein [K05592; EC 5.6.2.7]
- Mefer_1121: beta-lactamase domain protein [K12574; EC 3.1.-.-]
- Mefer_1227: thermosome [K04077; EC 5.6.1.7]
- Mefer_0181: Uncharacterized host factor I protein-like protein [K03666]
